Pathway: Sulfur relay system - Stygiolobus caldivivus
KEGG pathway csty04122
Organism: Stygiolobus caldivivus (Prokaryotes > Archaea > Thermoproteota > Stygiolobus)
The steps and any description are KEGG's general ones. This genome's genes are matched to them by orthology.
Class: Genetic Information Processing > Folding, sorting and degradation

Ubiquitin and ubiquitin-like proteins (Ubls) are signalling messengers that control many cellular functions, such as cell proliferation, apoptosis, and DNA repair. It is suggested that Ub-protein modification evolved from prokaryotic sulfurtransfer systems. Molybdenum cofactor (Moco) and thiamin are sulfur-containing cofactors whose biosynthesis includes a key sulfur transfer step that uses unique sulfur carrier proteins, MoaD and ThiS. Ubiquitin, MoaD, and ThiS are all structurally related proteins whose C-termini are activated through adenylation by homologous E1-like enzymes. s2T biosynthesis may share similar chemistry with Moco and thiamin synthesis. In Saccharomyces cerevisiae, Urm1 and Uba4 function as part of a ubl protein conjugation system, though they have sequence homology to bacterial sulfur-transfer enzymes and the ability to function in sulfur transfer.

Interactions and regulation (reference wiring, genes placed by orthology):
KN1_03230 [moaX] binds KN1_07670 [moeB].
KN1_03230 [moaX] activates KN1_03230 [moaX].

Genes:
KN1_03820: oxidoreductase [K04085; EC 2.8.1.-]
KN1_03750: transcriptional regulator [K04085; EC 2.8.1.-]
KN1_20840: GTP 3',8-cyclase MoaA [K03639; EC 4.1.99.22]
KN1_03230: molybdenum biosynthesis protein MoaD [K21142; EC 2.8.1.12]
KN1_07670: thiamine biosynthesis protein ThiF [K21029; EC 2.7.7.80]
KN1_17960: cyclic pyranopterin monophosphate synthase MoaC [K03637; EC 4.6.1.17]
KN1_07200: molybdenum cofactor biosynthesis protein [K03638; EC 2.7.7.75]
KN1_06390: tRNA 4-thiouridine(8) synthase ThiI [K03151; EC 2.8.1.4]
KN1_27370: hypothetical protein [K03154]
